D-alanine biosynthesis in Pseudoponticoccus marisrubri

Class: Amino-acid biosynthesis. Proteins placed by automatic annotation (unreviewed entries).

Sub-pathway: D-alanine from L-alanine
Step 1 of 1: alanine racemase (EC 5.1.1.1). Genes: AVJ23_06415 (A0A0W7WLA3)
  L-alanine = D-alanine [RHEA:20249]
